A KEGG organism pathway
Organism: Indicator indicator (greater honeyguide) (Eukaryotes > Animals > Birds > other Telluraves)
Projected from a reference pathway through KEGG orthologs, so not all of it need apply to this organism.
Only part of this genome's gene assignments is listed here.

Interactions and regulation (reference wiring, genes placed by orthology)
* PTCH1/PTCH2 inhibits SMO.
* IHH/SHH binds DISP1.
* KIF3A activates GLI1/GLI2/GLI3.
* GLI1/GLI2/GLI3 binds SUFU and KIF7.
* 3',5'-Cyclic AMP activates PRKACB.
* PRKACB binds CSNK1A1/CSNK1D and GSK3B.
* PRKACB activates GLI1/GLI2/GLI3 by phosphorylation.
* HHIP inhibits IHH/SHH.
* IHH/SHH activates PTCH1/PTCH2 and BOC.
* PTCH1/PTCH2 binds BOC.
* MGRN1 inhibits SMO.
* MOSMO inhibits SMO.
* EVC binds SMO.
* SMO inhibits PRKACB.
* CSNK1A1/CSNK1D activates SMO by phosphorylation.
* GLI1/GLI2/GLI3 represses expression of GLI1/GLI2/GLI3, PTCH1/PTCH2, HHIP, CCND1/CCND2 and BCL2.
* CUL1 binds BTRC/FBXW11.
* The complex of CUL1 + BTRC/FBXW11 ubiquitinates GLI1/GLI2/GLI3.
* The complex of CUL3 + SPOPL ubiquitinates SUFU.
* CUL3 binds SPOPL.
* The complex of SPOPL + CUL3 ubiquitinates GLI1/GLI2/GLI3.
* GLI1/GLI2/GLI3 induces expression of GLI1/GLI2/GLI3, PTCH1/PTCH2, HHIP, CCND1/CCND2 and BCL2.

Genes
* BCL2 (128967607): apoptosis regulator Bcl-2 [K02161]
* GSK3B (128981580): glycogen synthase kinase 3 beta [K03083; EC 2.7.11.26]
* CUL1 (128969788): cullin 1 [K03347]
* BTRC (128967852): F-box and WD-40 domain protein 1/11 [K03362]
* FBXW11 (128972800): F-box and WD-40 domain protein 1/11 [K03362]
* CUL3 (128970944): cullin 3 [K03869]
* PRKACB (128969318): protein kinase A [K04345; EC 2.7.11.11]
* CCND1 (128974000): G1/S-specific cyclin-D1 [K04503]
* PTCH1 (128979132): patched 1 [K06225]
* SMO (128981103): smoothened [K06226]
* SUFU (128968008): suppressor of fused [K06229]
* GLI3 (128969819): zinc finger protein GLI3 [K06230]
* HHIP (128975454): hedgehog interacting protein [K06231]
* CSNK1A1 (128973114): casein kinase 1, alpha [K08957; EC 2.7.11.1]
* CSNK1D (128976644): casein kinase 1, delta [K08959; EC 2.7.11.1]
* CCND2 (128980979): G1/S-specific cyclin-D2 [K10151]
* KIF3A (128972833): kinesin family member 3A [K10394]
* SPOPL (128966907): speckle-type POZ protein [K10523]
* MGRN1 (128974280): E3 ubiquitin-protein ligase MGRN1 [K10604; EC 2.3.2.27]
* PTCH2 (128969652): patched 2 [K11101]
* SHH (128973748): sonic hedgehog [K11988]
* IHH (128967171): indian hedgehog [K11989]
* GLI1 (128979029): zinc finger protein GLI1 [K16797]
* GLI2 (128966892): zinc finger protein GLI2 [K16798]
* KIF7 (128972038): kinesin family member 7 [K18806]
* EVC (128974854): ellis van creveld syndrome protein 1 [K19605]
* BOC (128967592): brother of CDO [K20020]
* MOSMO (128974596): modulator of smoothened protein [K23663]
* DISP1 (128980691): protein dispatched 1 [K24680]

Name of this pathway: Hedgehog signaling pathway - Indicator indicator (greater honeyguide)
KEGG pathway iin04340
Class: Environmental Information Processing > Signal transduction
